Cytoskeleton organisation > plastid movement > WEB1-PMI2 actin filament reorganisation complex > component WEB1
Oryza sativa ssp. indica, MapMan bin assignment (PLAZA 5.0)

Identifier: 20.5.7.1
Parent bin: Cytoskeleton organisation > plastid movement > WEB1-PMI2 actin filament reorganisation complex

Genes assigned to this bin (2):
- OsR498G0306105600.01
- OsR498G0714765100.01
